A KEGG organism pathway
Organism: Anomalospiza imberbis (cuckoo-finch) (Eukaryotes > Animals > Birds > Passeriformes)
Projected from a reference pathway through KEGG orthologs, so not all of it need apply to this organism.
Only part of this genome's gene assignments is listed here.

[Genes]
- CDK7 (137465402): cyclin-dependent kinase 7 [K02202; EC 2.7.11.22, 2.7.11.23]
- POLE (137465882): DNA polymerase epsilon subunit 1 [K02324; EC 2.7.7.7]
- POLE2 (137476532): DNA polymerase epsilon subunit 2 [K02325; EC 2.7.7.7]
- POLE3 (137486363): DNA polymerase epsilon subunit 3 [K02326; EC 2.7.7.7]
- POLR2A (137467497): DNA-directed RNA polymerase II subunit RPB1 [K03006; EC 2.7.7.6]
- POLR2L (137475967): DNA-directed RNA polymerases I, II, and III subunit RPABC5 [K03007]
- POLR2J (137485648): DNA-directed RNA polymerase II subunit RPB11 [K03008]
- POLR2E (137463182): DNA-directed RNA polymerases I, II, and III subunit RPABC1 [K03013]
- POLR2F (137474562): DNA-directed RNA polymerases I, II, and III subunit RPABC2 [K03014]
- POLR2H (137479826): DNA-directed RNA polymerases I, II, and III subunit RPABC3 [K03016]
- GTF2H1 (137476043): transcription initiation factor TFIIH subunit 1 [K03141]
- GTF2H2 (137464569): transcription initiation factor TFIIH subunit 2 [K03142]
- POLD3 (137468563): DNA polymerase delta subunit 3 [K03504]
- POLE4 (137463171): DNA polymerase epsilon subunit 4 [K03506; EC 2.7.7.7]
- RBX1 (137474628): E3 ubiquitin-protein ligase RBX1 [K03868; EC 2.3.2.32]
- PCNA (137463281): proliferating cell nuclear antigen [K04802]
- RPA1 (137485736): replication factor A1 [K07466]
- CUL4A (137468444): cullin 4 [K10609]
- CUL4B (137482493): cullin 4 [K10609]
- DDB1 (137476268): DNA damage-binding protein 1 [K10610]
- RPA3 (137485721): replication factor A3 [K10740]
- RFC1 (137473132): replication factor C subunit 1 [K10754]
- RFC4 (137479818): replication factor C subunit 2/4 [K10755]
- RFC2 (137485618): replication factor C subunit 2/4 [K10755]
- RFC3 (137469350): replication factor C subunit 3/5 [K10756]
- RFC5 (137484929): replication factor C subunit 3/5 [K10756]
- RAD23B (137465523): UV excision repair protein RAD23 [K10839]
- RAD23A (137467355): UV excision repair protein RAD23 [K10839]
- ERCC6 (137478062): DNA excision repair protein ERCC-6 [K10841]
- ERCC3 (137476974): DNA excision repair protein ERCC-3 [K10843; EC 5.6.2.4]
- GTF2H5 (137470894): TFIIH basal transcription factor complex TTD-A subunit [K10845]
- XPA (137465127): DNA-repair protein complementing XP-A cells [K10847]
- UVSSA (137472916): UV-stimulated scaffold protein A [K23720]

Name of this pathway: Nucleotide excision repair - Anomalospiza imberbis (cuckoo-finch)
KEGG pathway aib03420
Class: Genetic Information Processing > Replication and repair
